L-homocysteine biosynthesis in Verticiella sediminum

Class: Amino-acid biosynthesis. Proteins placed by automatic annotation (unreviewed entries).

Sub-pathway: L-homocysteine from S-adenosyl-L-homocysteine
Step 1 of 1: adenosylhomocysteinase (EC 3.13.2.1). Genes: ahcY (FOZ76_18415, A0A556AFB8)
  S-adenosyl-L-homocysteine + H2O = L-homocysteine + adenosine [RHEA:21708]
